Selenocysteinyl-tRNA(Sec) biosynthesis in Anaerobium acetethylicum

Class: Aminoacyl-tRNA biosynthesis. Proteins placed by automatic annotation (unreviewed entries).

Sub-pathway: L-seryl-tRNA(Sec) from L-serine and tRNA(Sec)
Step 1 of 1: serine--tRNA ligase (EC 6.1.1.11). Genes: serS (SAMN05421730_1004186, A0A1D3TRP8)
  tRNA(Sec) + L-serine + ATP = L-seryl-tRNA(Sec) + AMP + diphosphate + H(+) [RHEA:42580]
  tRNA(Ser) + L-serine + ATP = L-seryl-tRNA(Ser) + AMP + diphosphate + H(+) [RHEA:12292]
